Organism: Tripterygium wilfordii
Source: MapMan bin assignment (PLAZA 5.0)

NST-TPT group (56):
TWI09G0158, TWI09G0662, TWI12G1127, TWI14G0187, TWI14G0697, TWI14G1248, TWI18G0847, TWI23G0102, TWI23G0851, TWI23G0896, TWI23G1043, TWI31G0035, TWI31G0176, TWI31G0544, TWI31G1235, TWI31G1438, TWI32G0112, TWI32G0388, TWI32G0478, TWI32G0699, TWI34G0801, TWI34G1722, TWI34G1896, TWI36G0246, TWI36G0716,
TWI36G1504, TWI38G0602, TWI38G0697, TWI38G1230, TWI38G2149, TWI38G2300, TWI39G0682, TWI39G0973, TWI53G0098, TWI53G1711, TWI56G0190, TWI60G0324, TWI60G0643, TWI63G0193, TWI63G0342, TWI63G1154, TWI63G1317, TWI63G1835, TWI73G0657, TWI74G1372, TWI75G1140, TWI75G1256, TWI75G1677, TWI77G0214, TWI79G0089,
TWI79G0190, TWI79G0278, TWI79G0386, TWI79G1444, TWI79G1562, TWI81G1076

Nucleobase cation transporter (3):
TWI31G1464, TWI79G1301, TWI31G0870

Glutathione transporter (3):
TWI56G0738, TWI75G0164, TWI79G0380

Transporter (10):
TWI79G1649, TWI34G0632, TWI31G0487, TWI53G1595, TWI75G1684, TWI32G0330, TWI23G0815, TWI60G0175, TWI79G0771, TWI14G0443

Transporter (48):
TWI09G0960, TWI09G0983, TWI12G0367, TWI12G0584, TWI14G0210, TWI15G0667, TWI15G0824, TWI15G0906, TWI15G1080, TWI18G1260, TWI23G0511, TWI32G0308, TWI32G0845, TWI34G0763, TWI34G1730, TWI36G0133, TWI36G0437, TWI36G0765, TWI36G1752, TWI38G0417, TWI38G2171, TWI38G2233, TWI39G0028, TWI39G0495, TWI39G0704,
TWI39G1268, TWI53G1256, TWI56G0130, TWI56G0169, TWI56G0597, TWI56G0669, TWI60G1727, TWI63G0869, TWI63G0988, TWI63G1730, TWI73G0690, TWI73G0766, TWI74G0775, TWI74G0911, TWI74G1645, TWI75G0277, TWI75G1883, TWI79G0869, TWI79G1298, TWI81G0086, TWI81G0115, TWI81G0421, TWI81G0641

Organic cation transporter (20):
TWI56G0935 TWI34G0046 TWI14G0462 TWI38G0176 TWI60G0265 TWI56G0153 TWI75G0890 TWI53G0328 TWI56G0961 TWI56G1393 TWI53G1513 TWI56G0463 TWI09G1138 TWI56G0524 TWI23G1136 TWI12G0762 TWI09G0883 TWI63G0804 TWI15G0770 TWI56G0509

Transporter (6):
TWI18G1322, TWI32G1260, TWI34G0982, TWI36G0218, TWI36G1538, TWI53G1479

MapMan bin: Solute transport > carrier-mediated transport > DMT superfamily
Identifier: 24.2.1
Parent bin: Solute transport > carrier-mediated transport
Child terms with annotated genes: Solute transport > carrier-mediated transport > DMT superfamily > NST-TPT group (56); Solute transport > carrier-mediated transport > DMT superfamily > nucleobase cation transporter (UPS) (3); Solute transport > carrier-mediated transport > DMT superfamily > glutathione transporter (CLT) (3); Solute transport > carrier-mediated transport > DMT superfamily > solute transporter (NIPA) (10); Solute transport > carrier-mediated transport > DMT superfamily > solute transporter (UmamiT) (48); Solute transport > carrier-mediated transport > DMT superfamily > organic cation transporter (PUP) (20); Solute transport > carrier-mediated transport > DMT superfamily > solute transporter (TPPT) (6)
